poly-hydroxy fatty acids biosynthesis

Organism: Zea mays P39
Source: MaizeGDB_E2P2_P39 E2P2 pathway table (computationally predicted pathway/genome database)

Reaction steps:
1. α-linolenate + NADPH + dioxygen + H+ => (9Z,12Z)-15,16-epoxyoctadeca-9,12-dienoate + NADP+ + H2O (EC 1.14.13; RXN-12139)
   no enzyme is linked to this step in the database
2. (9Z,12Z)-15,16-epoxyoctadeca-9,12-dienoate + H2O => (9Z,12Z)-15,16-dihydroxyoctadeca-9,12-dienoate (EC 3.3.2.10; RXN-12140)
   no enzyme is linked to this step in the database
3. α-linolenate + dioxygen + NADPH + H+ => (12Z,15Z)-9,10-epoxyoctadeca-12,15-dienoate + NADP+ + H2O (EC 1.14.13; RXN-12137)
   no enzyme is linked to this step in the database
4. (12Z,15Z)-9,10-epoxyoctadeca-12,15-dienoate + H2O => (12Z,15Z)-9,10-dihydroxyoctadeca-12,15-dienoate (EC 3.3.2.10; RXN-12141)
   no enzyme is linked to this step in the database
5. α-linolenate + dioxygen + NADPH + H+ => (9Z,15Z)-12,13-epoxy-octadeca-9,15-dienoate + NADP+ + H2O (EC 1.14.13; RXN-12138)
   no enzyme is linked to this step in the database
6. (9Z,15Z)-12,13-epoxy-octadeca-9,15-dienoate + H2O => (9Z,15Z)-12,13-dihydroxyoctadeca-9,15-dienoate (EC 3.3.2.10; RXN-12142)
   no enzyme is linked to this step in the database
7. a [glycerolipid]-linoleate + 2 ferrocytochrome b5 + dioxygen + 2 H+ => a [glycerolipid]-vernolate + 2 ferricytochrome b5 + H2O (EC 1.14.18; RXN-9703)
   no enzyme is linked to this step in the database
8. vernolate + NADPH + dioxygen + H+ => 9,10-12,13-diepoxyoctadecanoate + NADP+ + H2O (EC 1.14.13; RXN-12136)
   no enzyme is linked to this step in the database
9. vernolate + H2O => (9Z)-12,13-dihydroxyoctadeca-9-enoate (EC 3.3.2.10; RXN-12134)
   enzyme: soluble epoxide hydrolase, encoded by Zm00040ab014130, Zm00040ab035210, Zm00040ab035220, Zm00040ab047270, Zm00040ab067120, Zm00040ab135890, Zm00040ab142920, Zm00040ab153480, Zm00040ab168840, Zm00040ab169320, Zm00040ab225490, Zm00040ab235540, Zm00040ab302730, Zm00040ab422090, Zm00040ab434680
10. (9Z)-12,13-dihydroxyoctadeca-9-enoate + dioxygen + NADPH + H+ => (9Z)-12,13,17-trihydroxyoctadeca-9-enoate + NADP+ + H2O (EC 1.14.13; RXN-12135)
   no enzyme is linked to this step in the database
11. oleate + NADPH + dioxygen + H+ => 9,10-epoxystearate + NADP+ + H2O (EC 1.14.13; RXN-12143)
   no enzyme is linked to this step in the database

Genes (15): Zm00040ab014130, Zm00040ab035210, Zm00040ab035220, Zm00040ab047270, Zm00040ab067120, Zm00040ab135890, Zm00040ab142920, Zm00040ab153480, Zm00040ab168840, Zm00040ab169320, Zm00040ab225490, Zm00040ab235540, Zm00040ab302730, Zm00040ab422090, Zm00040ab434680

Identifier: PWY-6710
Synonyms: free fatty acid epoxidation via a P450
Pathway class: Hydroxylated Fatty Acid Biosynthesis
Linked pathways: 9,10-epoxystearate -> cutin biosynthesis
Evidence in the reference record: experimental
References: PMID 19120447

Summary (from the reference record of this pathway):
An Arabidopsis cytochrome P450, CYP77A4, was shown to catalyze expoxidation of free fatty acids, the first one of its kind characterized in plants [PMID 19120447]. The epoxides can be further metabolized by epoxide hydrolases and fatty acid hydroxylases to diols and poly-hydroxy fatty acids. Some of the derived metabolites are cutin monomers, i.e. 18-hydroxy-9,10-epoxystearate (see cutin biosynthesis), some others have antifungal properties possibly involved in plant defense, i.e. 12,13,17-trihydroxyoctadeca-9-enoate.
